# SCO1
Organism: Homo sapiens
Evidence: text mining, prediction, high-throughput screens or automatic expansion of pathway diagrams; not curated as such by hand
Identifier: O75880
Protein name: Cytochrome c oxidase assembly factor SCO1

Text-mined or predicted regulation:
1. Transcription factors without a cited paper, each regulates transcription of SCO1: CTCF [PAZAR, DoRothEA confidence D]; E2F4 [ARACNe-GTEx, PAZAR, DoRothEA confidence D]; GABPA [ENCODE-proximal]